Clusters of the STRING functional association network
Organism: Calidris pugnax

Trypsin-like serine protease, and Thrombin-activated receptor activity: ENSCPUP00000005745 (annotation not available); LOC106897691 (Acrosin-like); LOC106897692 (Acrosin-like); ENSCPUP00000009095 (annotation not available); CFD (Complement factor D-like); ENSCPUP00000010503 (annotation not available); LOC106897769 (Granzyme G-like); LOC106897766 (Mast cell protease 1A-like); CTRL (Chymotrypsin like); LOC106899094 (Chymotrypsinogen B-like); LOC106897008 (Chymotrypsinogen B-like); TFPI (Tissue factor pathway inhibitor); ENSCPUP00000018840 (annotation not available); ENSCPUP00000018841 (annotation not available); PRSS36 (Serine protease 36); SPINT1 (Serine peptidase inhibitor, Kunitz type 1); ENSCPUP00000020702 (annotation not available); F2RL2 (Coagulation factor II thrombin receptor like 2); F2RL1 (F2R like trypsin receptor 1); GZMA (Granzyme A); LOC106901870 (Granzyme A-like); LOC106890107 (Granzyme B-like); ENSCPUP00000023327 (annotation not available); ENSCPUP00000023368 (annotation not available); LOC106899248 (Cationic trypsin-3-like); ENSCPUP00000024120 (annotation not available); TMPRSS4 (Transmembrane serine protease 4); LOC106893856 (Coagulation factor IX-like); F2RL3 (F2R like thrombin or trypsin receptor 3)
Trypsin-like serine protease, and Thrombin-activated receptor activity: LOC106897691 (Acrosin-like); LOC106897692 (Acrosin-like); ENSCPUP00000010503 (annotation not available); LOC106897769 (Granzyme G-like); LOC106897766 (Mast cell protease 1A-like); CTRL (Chymotrypsin like); LOC106899094 (Chymotrypsinogen B-like); LOC106897008 (Chymotrypsinogen B-like); TFPI (Tissue factor pathway inhibitor); ENSCPUP00000018840 (annotation not available); ENSCPUP00000018841 (annotation not available); ENSCPUP00000020702 (annotation not available); F2RL2 (Coagulation factor II thrombin receptor like 2); F2RL1 (F2R like trypsin receptor 1); GZMA (Granzyme A); LOC106901870 (Granzyme A-like); LOC106890107 (Granzyme B-like); ENSCPUP00000023327 (annotation not available); ENSCPUP00000024120 (annotation not available); LOC106893856 (Coagulation factor IX-like); F2RL3 (F2R like thrombin or trypsin receptor 3)
Mixed, incl. Acrosome Reaction and Sperm:Oocyte Membrane Binding, and Extrinsic Pathway of Fibrin Clot Formation: LOC106897691 (Acrosin-like); LOC106897692 (Acrosin-like); ENSCPUP00000010503 (annotation not available); LOC106897769 (Granzyme G-like); CTRL (Chymotrypsin like); LOC106899094 (Chymotrypsinogen B-like); LOC106897008 (Chymotrypsinogen B-like); TFPI (Tissue factor pathway inhibitor); ENSCPUP00000018840 (annotation not available); ENSCPUP00000018841 (annotation not available); ENSCPUP00000020702 (annotation not available); LOC106890107 (Granzyme B-like); LOC106893856 (Coagulation factor IX-like)
Trypsin-like serine protease: ENSCPUP00000010503 (annotation not available); CTRL (Chymotrypsin like); LOC106899094 (Chymotrypsinogen B-like); ENSCPUP00000018840 (annotation not available); ENSCPUP00000018841 (annotation not available); LOC106890107 (Granzyme B-like)
Acrosome Reaction and Sperm:Oocyte Membrane Binding, and Extrinsic Pathway of Fibrin Clot Formation: LOC106897691 (Acrosin-like); LOC106897769 (Granzyme G-like); LOC106897008 (Chymotrypsinogen B-like); TFPI (Tissue factor pathway inhibitor); ENSCPUP00000020702 (annotation not available); LOC106893856 (Coagulation factor IX-like)
Thrombin-activated receptor activity, and Trypsin-like serine protease: F2RL2 (Coagulation factor II thrombin receptor like 2); GZMA (Granzyme A); LOC106901870 (Granzyme A-like); ENSCPUP00000023327 (annotation not available); ENSCPUP00000024120 (annotation not available); F2RL3 (F2R like thrombin or trypsin receptor 3)
Ephrin receptor signaling pathway: EFNA5 (Ephrin A5); EPHA6 (EPH receptor A6); EPHA3 (EPH receptor A3); EPHB6 (EPH receptor B6); EPHA1 (EPH receptor A1); EFNB2 (Ephrin B2); NCK2 (NCK adaptor protein 2); EPHA7 (EPH receptor A7); EPHB1 (EPH receptor B1); EPHA4 (EPH receptor A4); EPHA2 (EPH receptor A2); EFNA2 (Ephrin A2); EPHA5 (EPH receptor A5); EFNB1 (Ephrin B1); EFNA1 (Ephrin A1); ENSCPUP00000026688 (annotation not available); EFNA4 (Ephrin A4); EPHA10 (EPH receptor A10); NGEF (Neuronal guanine nucleotide exchange factor); EPHA8 (EPH receptor A8); EPHB2 (EPH receptor B2)
Mixed, incl. Regulation of growth rate, and The MANEC domain was formerly called MANSC. This domain, comprising 8 conserved cysteines, is found in the N terminus of higher multicellular animal membrane and extracellular proteins. It is postulated that this domain may play a role in the ...: ENSCPUP00000005745 (annotation not available); CFD (Complement factor D-like); PRSS36 (Serine protease 36); SPINT1 (Serine peptidase inhibitor, Kunitz type 1); TMPRSS4 (Transmembrane serine protease 4)
Mixed, incl. Acrosome Reaction and Sperm:Oocyte Membrane Binding, and BPTI/Kunitz family of serine protease inhibitors.: ENSCPUP00000003367 (annotation not available); LOC106888414 (Acrosin-like); ENSCPUP00000008055 (annotation not available); ENSCPUP00000008521 (annotation not available); LOC106899355 (Acrosin-like)
Ephrin receptor signaling pathway: EFNA5 (Ephrin A5); EPHB6 (EPH receptor B6); EPHA1 (EPH receptor A1); EFNB2 (Ephrin B2); NCK2 (NCK adaptor protein 2); EPHA4 (EPH receptor A4); EPHA2 (EPH receptor A2); EFNA2 (Ephrin A2); EPHA5 (EPH receptor A5); EFNB1 (Ephrin B1); EFNA1 (Ephrin A1); ENSCPUP00000026688 (annotation not available); EPHA10 (EPH receptor A10); NGEF (Neuronal guanine nucleotide exchange factor); EPHA8 (EPH receptor A8); EPHB2 (EPH receptor B2)
Mixed, incl. Regulation of serine-type endopeptidase activity, and SEA domain: ENSCPUP00000008059 (annotation not available); ENSCPUP00000010500 (annotation not available); ENSCPUP00000010530 (annotation not available); ENSCPUP00000013305 (annotation not available); TMPRSS15 (Transmembrane serine protease 15)
Mixed, incl. Common Pathway of Fibrin Clot Formation, and Serine protease: SERPINB5 (Serpin family B member 5); SERPINB11 (Serpin B12-like); SERPINF2 (Serpin family F member 2); LOC106887472 (Leukocyte elastase inhibitor-like); GC (GC vitamin D binding protein); SERPINB10 (Leukocyte elastase inhibitor-like); SERPINB1 (Leukocyte elastase inhibitor-like); SERPINA10 (Serpin family A member 10); LOC106897074 (Alpha-1-antiproteinase 2-like); LOC106897147 (Alpha-1-antitrypsin-like); LOC106897145 (Alpha-1-antitrypsin-like); LOC106897146 (Alpha-1-antitrypsin-like); LOC106897148 (Serine protease inhibitor A3M-like); F3 (Coagulation factor III, tissue factor); PROS1 (Protein S); TMPRSS7 (Transmembrane serine protease 7); CLEC3B (Tetranectin-like); THBD (Thrombomodulin); F5 (Coagulation factor V); ENSCPUP00000007658 (annotation not available); F9 (Coagulation factor IX); SERPIND1 (Serpin family D member 1); PROZ (Protein Z, vitamin K dependent plasma glycoprotein); ENSCPUP00000009381 (annotation not available); F10 (Coagulation factor X); F7 (Coagulation factor VII); ENSCPUP00000010651 (annotation not available); AMBP (Alpha-1-microglobulin/bikunin precursor); PLAT (Plasminogen activator, tissue type); TFPI2 (Tissue factor pathway inhibitor 2); CTSB (Cathepsin B); FGG (Fibrinogen gamma chain); FGA (Fibrinogen alpha chain); FGB (Fibrinogen beta chain); PLAU (Plasminogen activator, urokinase); SERPINC1 (Serpin family C member 1); PROCR (Protein C receptor); LOC106893088 (Plasminogen-like); PLG (Plasminogen); TMPRSS2 (Transmembrane serine protease 2); ENSCPUP00000019081 (annotation not available); F2 (Coagulation factor II, thrombin); AHSG (Alpha 2-HS glycoprotein); FETUB (Fetuin B); HRG (Histidine rich glycoprotein); F11 (Coagulation factor XI-like); SPP2 (Secreted phosphoprotein 2); FN1 (Fibronectin 1); LOC106892296 (Phospholipase A2 inhibitor and Ly6/PLAUR domain-containing protein-lik); TMPRSS13 (Transmembrane serine protease 13); PROC (Protein C, inactivator of coagulation factors Va and VIIIa); VTN (Vitronectin)
Ephrin receptor signaling pathway: EFNA5 (Ephrin A5); EPHA1 (EPH receptor A1); EFNB2 (Ephrin B2); NCK2 (NCK adaptor protein 2); EPHA2 (EPH receptor A2); EFNA2 (Ephrin A2); EFNB1 (Ephrin B1); EFNA1 (Ephrin A1); ENSCPUP00000026688 (annotation not available); EPHA8 (EPH receptor A8); EPHB2 (EPH receptor B2)
Mixed, incl. Common Pathway of Fibrin Clot Formation, and Dissolution of Fibrin Clot: SERPINB5 (Serpin family B member 5); SERPINB11 (Serpin B12-like); SERPINF2 (Serpin family F member 2); GC (GC vitamin D binding protein); SERPINA10 (Serpin family A member 10); LOC106897074 (Alpha-1-antiproteinase 2-like); LOC106897147 (Alpha-1-antitrypsin-like); LOC106897148 (Serine protease inhibitor A3M-like); F3 (Coagulation factor III, tissue factor); PROS1 (Protein S); TMPRSS7 (Transmembrane serine protease 7); THBD (Thrombomodulin); F5 (Coagulation factor V); ENSCPUP00000007658 (annotation not available); F9 (Coagulation factor IX); SERPIND1 (Serpin family D member 1); PROZ (Protein Z, vitamin K dependent plasma glycoprotein); ENSCPUP00000009381 (annotation not available); F10 (Coagulation factor X); F7 (Coagulation factor VII); ENSCPUP00000010651 (annotation not available); AMBP (Alpha-1-microglobulin/bikunin precursor); PLAT (Plasminogen activator, tissue type); TFPI2 (Tissue factor pathway inhibitor 2); CTSB (Cathepsin B); FGG (Fibrinogen gamma chain); FGA (Fibrinogen alpha chain); FGB (Fibrinogen beta chain); PLAU (Plasminogen activator, urokinase); SERPINC1 (Serpin family C member 1); PROCR (Protein C receptor); LOC106893088 (Plasminogen-like); PLG (Plasminogen); TMPRSS2 (Transmembrane serine protease 2); F2 (Coagulation factor II, thrombin); AHSG (Alpha 2-HS glycoprotein); FETUB (Fetuin B); HRG (Histidine rich glycoprotein); F11 (Coagulation factor XI-like); FN1 (Fibronectin 1); LOC106892296 (Phospholipase A2 inhibitor and Ly6/PLAUR domain-containing protein-lik); TMPRSS13 (Transmembrane serine protease 13); PROC (Protein C, inactivator of coagulation factors Va and VIIIa); VTN (Vitronectin)
Mixed, incl. Common Pathway of Fibrin Clot Formation, and Dissolution of Fibrin Clot: SERPINF2 (Serpin family F member 2); GC (GC vitamin D binding protein); SERPINA10 (Serpin family A member 10); F3 (Coagulation factor III, tissue factor); PROS1 (Protein S); TMPRSS7 (Transmembrane serine protease 7); THBD (Thrombomodulin); F5 (Coagulation factor V); F9 (Coagulation factor IX); SERPIND1 (Serpin family D member 1); PROZ (Protein Z, vitamin K dependent plasma glycoprotein); ENSCPUP00000009381 (annotation not available); F10 (Coagulation factor X); F7 (Coagulation factor VII); ENSCPUP00000010651 (annotation not available); AMBP (Alpha-1-microglobulin/bikunin precursor); TFPI2 (Tissue factor pathway inhibitor 2); FGG (Fibrinogen gamma chain); FGA (Fibrinogen alpha chain); FGB (Fibrinogen beta chain); PLAU (Plasminogen activator, urokinase); SERPINC1 (Serpin family C member 1); PROCR (Protein C receptor); LOC106893088 (Plasminogen-like); PLG (Plasminogen); TMPRSS2 (Transmembrane serine protease 2); F2 (Coagulation factor II, thrombin); AHSG (Alpha 2-HS glycoprotein); FETUB (Fetuin B); HRG (Histidine rich glycoprotein); F11 (Coagulation factor XI-like); FN1 (Fibronectin 1); PROC (Protein C, inactivator of coagulation factors Va and VIIIa)
Mixed, incl. Fibrinogen complex, and Fibrinolysis: SERPINF2 (Serpin family F member 2); GC (GC vitamin D binding protein); SERPINA10 (Serpin family A member 10); SERPIND1 (Serpin family D member 1); PROZ (Protein Z, vitamin K dependent plasma glycoprotein); ENSCPUP00000009381 (annotation not available); AMBP (Alpha-1-microglobulin/bikunin precursor); FGG (Fibrinogen gamma chain); FGA (Fibrinogen alpha chain); FGB (Fibrinogen beta chain); SERPINC1 (Serpin family C member 1); LOC106893088 (Plasminogen-like); PLG (Plasminogen); F2 (Coagulation factor II, thrombin); AHSG (Alpha 2-HS glycoprotein); FETUB (Fetuin B); HRG (Histidine rich glycoprotein); FN1 (Fibronectin 1)
Mixed, incl. Fibrinogen complex, and Fibrinolysis: SERPINF2 (Serpin family F member 2); GC (GC vitamin D binding protein); SERPIND1 (Serpin family D member 1); AMBP (Alpha-1-microglobulin/bikunin precursor); FGG (Fibrinogen gamma chain); FGA (Fibrinogen alpha chain); FGB (Fibrinogen beta chain); SERPINC1 (Serpin family C member 1); LOC106893088 (Plasminogen-like); F2 (Coagulation factor II, thrombin); AHSG (Alpha 2-HS glycoprotein); FN1 (Fibronectin 1)
Mixed, incl. IgA binding, and Serum albumin: GC (GC vitamin D binding protein); AMBP (Alpha-1-microglobulin/bikunin precursor); SERPINC1 (Serpin family C member 1); F2 (Coagulation factor II, thrombin); AHSG (Alpha 2-HS glycoprotein)
Ephrin, and Notochord formation: EFNA5 (Ephrin A5); EPHA1 (EPH receptor A1); EPHA2 (EPH receptor A2); EFNA1 (Ephrin A1); ENSCPUP00000026688 (annotation not available)
Fibrinogen complex: SERPINF2 (Serpin family F member 2); FGG (Fibrinogen gamma chain); FGA (Fibrinogen alpha chain); FGB (Fibrinogen beta chain); FN1 (Fibronectin 1)
Transport of gamma-carboxylated protein precursors from the endoplasmic reticulum to the Golgi apparatus, and Common Pathway of Fibrin Clot Formation: F3 (Coagulation factor III, tissue factor); PROS1 (Protein S); THBD (Thrombomodulin); F5 (Coagulation factor V); F9 (Coagulation factor IX); F10 (Coagulation factor X); F7 (Coagulation factor VII); ENSCPUP00000010651 (annotation not available); TFPI2 (Tissue factor pathway inhibitor 2); PLAU (Plasminogen activator, urokinase); PROCR (Protein C receptor); TMPRSS2 (Transmembrane serine protease 2); PROC (Protein C, inactivator of coagulation factors Va and VIIIa)
Extrinsic Pathway of Fibrin Clot Formation, and Recognition of apoptotic cell: F3 (Coagulation factor III, tissue factor); THBD (Thrombomodulin); F9 (Coagulation factor IX); F10 (Coagulation factor X); F7 (Coagulation factor VII); ENSCPUP00000010651 (annotation not available); TFPI2 (Tissue factor pathway inhibitor 2); PLAU (Plasminogen activator, urokinase)
Peptidase inhibitor complex, and Phospholipase inhibitor activity: LOC106897074 (Alpha-1-antiproteinase 2-like); PLAT (Plasminogen activator, tissue type); CTSB (Cathepsin B); LOC106892296 (Phospholipase A2 inhibitor and Ly6/PLAUR domain-containing protein-lik); VTN (Vitronectin)
Mixed, incl. Complement activation, classical pathway, and Negative regulation of complement activation: CFH (Complement factor H); ENSCPUP00000002041 (annotation not available); ENSCPUP00000002409 (annotation not available); COLEC11 (Collectin subfamily member 11); LOC106896732 (Complement C4-B-like); C1R (Complement C1r); C1S (Complement C1s); C9 (Complement C9); ENSCPUP00000008191 (annotation not available); ENSCPUP00000009808 (annotation not available); LOC106886876 (Ovostatin-like); LOC106886869 (Alpha-2-macroglobulin-like); LOC106886865 (Alpha-2-macroglobulin-like protein 1); ENSCPUP00000009864 (annotation not available); LOC106886870 (Alpha-2-macroglobulin-like protein 1); C3AR1 (C3a anaphylatoxin chemotactic receptor-like); LOC106892508 (Ficolin-2-like); COLEC10 (Collectin subfamily member 10); C8G (Complement C8 gamma chain); C3 (Complement C3-like); COLEC12 (Collectin subfamily member 12); ENSCPUP00000013810 (annotation not available); SKAP2 (Src kinase associated phosphoprotein 2); C8B (Complement C8 beta chain); C8A (Complement C8 alpha chain); LOC106902556 (Complement C4-like); LOC106891730 (C4b-binding protein alpha chain-like); ENSCPUP00000020648 (annotation not available); ENSCPUP00000020654 (annotation not available); CD55 (CD55 molecule (Cromer blood group)); ENSCPUP00000020685 (annotation not available); C6 (Complement C6); C7 (Complement C7); SERPING1 (Serpin family G member 1); TMPRSS6 (Transmembrane serine protease 6); C5 (Complement C5); CFI (Complement factor I); MASP1 (Mannan binding lectin serine peptidase 1); MASP2 (Mannan binding lectin serine peptidase 2); LOC106893937 (C5a anaphylatoxin chemotactic receptor 1-like); CPAMD8 (C3 and PZP like alpha-2-macroglobulin domain containing 8); C1QA (Complement C1q C chain); C1QC (Complement C1q C chain); C1QB (Complement C1q B chain)
Complement activation, classical pathway, and Regulation of opsonization: CFH (Complement factor H); COLEC11 (Collectin subfamily member 11); LOC106896732 (Complement C4-B-like); C1R (Complement C1r); C1S (Complement C1s); LOC106886876 (Ovostatin-like); LOC106886869 (Alpha-2-macroglobulin-like); LOC106886865 (Alpha-2-macroglobulin-like protein 1); C3AR1 (C3a anaphylatoxin chemotactic receptor-like); LOC106892508 (Ficolin-2-like); COLEC10 (Collectin subfamily member 10); C3 (Complement C3-like); COLEC12 (Collectin subfamily member 12); ENSCPUP00000013810 (annotation not available); LOC106902556 (Complement C4-like); ENSCPUP00000020654 (annotation not available); CD55 (CD55 molecule (Cromer blood group)); ENSCPUP00000020685 (annotation not available); SERPING1 (Serpin family G member 1); TMPRSS6 (Transmembrane serine protease 6); CFI (Complement factor I); MASP1 (Mannan binding lectin serine peptidase 1); MASP2 (Mannan binding lectin serine peptidase 2); LOC106893937 (C5a anaphylatoxin chemotactic receptor 1-like); CPAMD8 (C3 and PZP like alpha-2-macroglobulin domain containing 8); C1QA (Complement C1q C chain); C1QC (Complement C1q C chain); C1QB (Complement C1q B chain)
Complement activation, classical pathway, and Regulation of opsonization: CFH (Complement factor H); COLEC11 (Collectin subfamily member 11); LOC106896732 (Complement C4-B-like); C1R (Complement C1r); C1S (Complement C1s); LOC106886869 (Alpha-2-macroglobulin-like); LOC106892508 (Ficolin-2-like); COLEC10 (Collectin subfamily member 10); C3 (Complement C3-like); COLEC12 (Collectin subfamily member 12); ENSCPUP00000013810 (annotation not available); LOC106902556 (Complement C4-like); ENSCPUP00000020654 (annotation not available); CD55 (CD55 molecule (Cromer blood group)); ENSCPUP00000020685 (annotation not available); SERPING1 (Serpin family G member 1); CFI (Complement factor I); MASP1 (Mannan binding lectin serine peptidase 1); MASP2 (Mannan binding lectin serine peptidase 2); C1QA (Complement C1q C chain); C1QC (Complement C1q C chain); C1QB (Complement C1q B chain)
Pertussis, and Complement activation, lectin pathway: C1R (Complement C1r); C1S (Complement C1s); ENSCPUP00000013810 (annotation not available); LOC106902556 (Complement C4-like); SERPING1 (Serpin family G member 1); MASP1 (Mannan binding lectin serine peptidase 1); MASP2 (Mannan binding lectin serine peptidase 2); C1QA (Complement C1q C chain); C1QC (Complement C1q C chain); C1QB (Complement C1q B chain)
Synapse pruning, and Classical antibody-mediated complement activation: C1R (Complement C1r); C1S (Complement C1s); C1QA (Complement C1q C chain); C1QC (Complement C1q C chain); C1QB (Complement C1q B chain)
Activation of C3 and C5, and Regulation of complement activation, classical pathway: CFH (Complement factor H); LOC106896732 (Complement C4-B-like); C3 (Complement C3-like); ENSCPUP00000020654 (annotation not available); CD55 (CD55 molecule (Cromer blood group)); CFI (Complement factor I)
Membrane attack complex, and HDL assembly: ENSCPUP00000002409 (annotation not available); C9 (Complement C9); ENSCPUP00000009808 (annotation not available); LOC106886870 (Alpha-2-macroglobulin-like protein 1); C8G (Complement C8 gamma chain); C8B (Complement C8 beta chain); C8A (Complement C8 alpha chain); C6 (Complement C6); C7 (Complement C7); C5 (Complement C5)
Membrane attack complex: C9 (Complement C9); C8G (Complement C8 gamma chain); C8A (Complement C8 alpha chain); C6 (Complement C6); C5 (Complement C5)
Globin, and Histone H3-T3 phosphorylation: HP (Haptoglobin); ENSCPUP00000019780 (annotation not available); HBZ (Hemoglobin subunit pi); LOC106884797 (Hemoglobin subunit alpha-2); LOC106884798 (Hemoglobin subunit alpha-A); ENSCPUP00000027547 (annotation not available); ENSCPUP00000027550 (annotation not available); ENSCPUP00000027553 (annotation not available); LOC106894973 (Hemoglobin subunit epsilon); HASPIN (Histone H3 associated protein kinase)
Hemoglobin complex: HBZ (Hemoglobin subunit pi); LOC106884798 (Hemoglobin subunit alpha-A); ENSCPUP00000027547 (annotation not available); ENSCPUP00000027553 (annotation not available); LOC106894973 (Hemoglobin subunit epsilon)
Signaling by ROBO receptors, and Netrin-1 signaling: RGMB (Repulsive guidance molecule BMP co-receptor b); EVL (Enah/Vasp-like); ENSCPUP00000005076 (annotation not available); ROBO2 (Roundabout guidance receptor 2); ROBO1 (Roundabout guidance receptor 1); NTN1 (Netrin 1); TPBG (Trophoblast glycoprotein); LSAMP (Limbic system associated membrane protein); ENSCPUP00000010425 (annotation not available); ENSCPUP00000010593 (annotation not available); MAMDC4 (MAM domain containing 4); UNC5A (Unc-5 netrin receptor A); SLIT1 (Slit guidance ligand 1); MALRD1 (MAM and LDL receptor class A domain containing 1); ENSCPUP00000015662 (annotation not available); NTN3 (Netrin 3); ABL1 (ABL proto-oncogene 1, non-receptor tyrosine kinase); NYX (Nyctalopin); TRIM67 (Tripartite motif containing 67); DCC (DCC netrin 1 receptor); DSCAM (DS cell adhesion molecule); LRRC17 (Leucine rich repeat containing 17); UNC5B (Unc-5 netrin receptor B); ROBO3 (Roundabout guidance receptor 3); ENSCPUP00000023548 (annotation not available); ROBO4 (Roundabout guidance receptor 4); UNC5C (Unc-5 netrin receptor C); IGDCC4 (Immunoglobulin superfamily DCC subclass member 4); ABL2 (ABL proto-oncogene 2, non-receptor tyrosine kinase); NPTN (Neuroplastin); NEO1 (Neogenin 1); ENAH (ENAH actin regulator); DRAXIN (Dorsal inhibitory axon guidance protein); DSCAML1 (DS cell adhesion molecule like 1); RGMA (Repulsive guidance molecule BMP co-receptor a); TRIM9 (Tripartite motif containing 9); SLIT2 (Slit guidance ligand 2); NTM (Protein CEPU-1)
Signaling by ROBO receptors, and F-actin binding domain (FABD): EVL (Enah/Vasp-like); ENSCPUP00000005076 (annotation not available); ROBO2 (Roundabout guidance receptor 2); ROBO1 (Roundabout guidance receptor 1); LSAMP (Limbic system associated membrane protein); ENSCPUP00000010425 (annotation not available); ENSCPUP00000010593 (annotation not available); SLIT1 (Slit guidance ligand 1); MALRD1 (MAM and LDL receptor class A domain containing 1); ABL1 (ABL proto-oncogene 1, non-receptor tyrosine kinase); NYX (Nyctalopin); ROBO3 (Roundabout guidance receptor 3); ENSCPUP00000023548 (annotation not available); ROBO4 (Roundabout guidance receptor 4); ABL2 (ABL proto-oncogene 2, non-receptor tyrosine kinase); ENAH (ENAH actin regulator); SLIT2 (Slit guidance ligand 2); NTM (Protein CEPU-1)
Signaling by ROBO receptors, and F-actin binding domain (FABD): EVL (Enah/Vasp-like); ENSCPUP00000005076 (annotation not available); ROBO2 (Roundabout guidance receptor 2); ENSCPUP00000010425 (annotation not available); ENSCPUP00000010593 (annotation not available); ABL1 (ABL proto-oncogene 1, non-receptor tyrosine kinase); NYX (Nyctalopin); ROBO3 (Roundabout guidance receptor 3); ENSCPUP00000023548 (annotation not available); ROBO4 (Roundabout guidance receptor 4); ABL2 (ABL proto-oncogene 2, non-receptor tyrosine kinase); ENAH (ENAH actin regulator); SLIT2 (Slit guidance ligand 2)
Mixed, incl. F-actin binding domain (FABD), and Profilin binding: EVL (Enah/Vasp-like); ENSCPUP00000005076 (annotation not available); ROBO2 (Roundabout guidance receptor 2); ENSCPUP00000010593 (annotation not available); ABL1 (ABL proto-oncogene 1, non-receptor tyrosine kinase); ABL2 (ABL proto-oncogene 2, non-receptor tyrosine kinase); ENAH (ENAH actin regulator)
Netrin-1 signaling, and Chemorepulsion of axon: RGMB (Repulsive guidance molecule BMP co-receptor b); NTN1 (Netrin 1); UNC5A (Unc-5 netrin receptor A); ENSCPUP00000015662 (annotation not available); NTN3 (Netrin 3); DCC (DCC netrin 1 receptor); DSCAM (DS cell adhesion molecule); UNC5B (Unc-5 netrin receptor B); UNC5C (Unc-5 netrin receptor C); IGDCC4 (Immunoglobulin superfamily DCC subclass member 4); NEO1 (Neogenin 1); RGMA (Repulsive guidance molecule BMP co-receptor a)
Mixed, incl. Netrin receptor activity, and Neogenin C-terminus: NTN1 (Netrin 1); UNC5A (Unc-5 netrin receptor A); NTN3 (Netrin 3); UNC5B (Unc-5 netrin receptor B); UNC5C (Unc-5 netrin receptor C); IGDCC4 (Immunoglobulin superfamily DCC subclass member 4); NEO1 (Neogenin 1)
